KBase model GCF_000970085.1: Cofactor and Prosthetic Group Biosynthesis
Organism: Methanosarcina siciliae T4/M
4 reactions and 4 genes.
The model file names no subsystems; reactions are grouped by the subsystem or pathway that their identifiers have in BiGG, VMH, KEGG or MetaCyc, so a group may be only a fragment of its pathway.

1. thiazole phosphate synthesis
   ATP + L-Tyrosine + L-Cysteine + 1-deoxy-D-xylulose5-phosphate -> H2O + CO2 + PPi + AMP + L-Alanine + 2 H+ + 4-Methyl-5--2-phosphoethyl-thiazole + 4-Hydroxy-benzylalcohol  (cytosol)
   Genes: nifS [MSSIT_RS13290] and MSSIT_RS01090 and MSSIT_RS03805 and nifS [MSSIT_RS12455]

2. Cobalt-precorrin-2 C(20)-methyltransferase, EC 2.1.1.151
   S-Adenosyl-L-methionine + 2 H+ + Cobalt-precorrin 2 <-> S-Adenosyl-homocysteine + Cobalt-precorrin 3  (cytosol)
   Genes: MSSIT_RS18050

3. 4-amino-2-methyl-5-phosphomethylpyrimidine synthetase
   H2O + NAD + AIR -> NADH + 2 Formate + 4 H+ + 4-Amino-5-phosphomethyl-2-methylpyrimidine  (cytosol)

4. S-adenosylmethione:2-demethylmenaquinone methyltransferase
   S-Adenosyl-L-methionine + 2-Demethylmenaquinone 8 -> S-Adenosyl-homocysteine + H+ + Menaquinone 8  (cytosol)